Organism: Drosophila melanogaster

Inferred computationally, by protein orthology, from the curated human pathway; names of forms and residue numbers follow that pathway's proteins.

Steps in order:

(1) GRB2:SOS1 complex binds phosphorylated ERBB4:ERBB2 heterodimers
Equation: GRB2-1:SOS1 [cytosol] + Phosphorylated ERBB2:ERBB4 heterodimers [plasma membrane] → NRGs/EGFLs:p-ERBB4:p-ERBB2:GRB2:SOS1 [plasma membrane]
Where:
  GRB2-1:SOS1 = complex of drk(1-217), Sos
  Phosphorylated ERBB2:ERBB4 heterodimers = any of Phosphorylated ERBB2:ERBB4cyt1 heterodimers, Phosphorylated ERBB2:ERBB4cyt2 heterodimers
  Phosphorylated ERBB2:ERBB4cyt1 heterodimers = any of NRGs/EGFLs:p-ERBB4cyt1:p-6Y-ERBB2, NRGs/EGFLs:p-ERBB4cyt1:p-7Y-ERBB2
  NRGs/EGFLs:p-ERBB4cyt1:p-6Y-ERBB2 = complex of NRGs/EGF-like ligands:p-ERBB4cyt1, p-6Y-ERBB2 (Egfr)
  NRGs/EGF-like ligands:p-ERBB4cyt1 = complex of p-ERBB4cyt1, vn(20-241)
  p-ERBB4cyt1 = any of p-Y1056,Y1188,Y1242-ERBB4 JM-A CYT-1 isoform (Egfr), p-Y1046,Y1178,Y1232-ERBB4 JM-B CYT-1 isoform (Egfr)
  p-Y1056,Y1188,Y1242-ERBB4 JM-A CYT-1 isoform (Egfr): with O4'-phospho-L-tyrosine at 1056, O4'-phospho-L-tyrosine at 1188, O4'-phospho-L-tyrosine at 1242
  p-Y1046,Y1178,Y1232-ERBB4 JM-B CYT-1 isoform (Egfr): with O4'-phospho-L-tyrosine at 1046, O4'-phospho-L-tyrosine at 1178, O4'-phospho-L-tyrosine at 1232
  p-6Y-ERBB2 (Egfr): with O4'-phospho-L-tyrosine at 1023, O4'-phospho-L-tyrosine at 1139, O4'-phospho-L-tyrosine at 1196, O4'-phospho-L-tyrosine at 1221, O4'-phospho-L-tyrosine at 1222, O4'-phospho-L-tyrosine at 1248
  NRGs/EGFLs:p-ERBB4cyt1:p-7Y-ERBB2 = complex of NRGs/EGF-like ligands:p-ERBB4cyt1, p-7Y-ERBB2 (Egfr)
  p-7Y-ERBB2 (Egfr): with O4'-phospho-L-tyrosine at 1023, O4'-phospho-L-tyrosine at 1139, O4'-phospho-L-tyrosine at 1196, O4'-phospho-L-tyrosine at 1221, O4'-phospho-L-tyrosine at 1222, O4'-phospho-L-tyrosine at 1248, O4'-phospho-L-tyrosine at 877
  Phosphorylated ERBB2:ERBB4cyt2 heterodimers = any of NRGs/EGFLs:p-ERBB4cyt2:p-6Y-ERBB2, NRGs/EGFLs:p-ERBB4cyt2:p-7Y-ERBB2
  NRGs/EGFLs:p-ERBB4cyt2:p-6Y-ERBB2 = complex of NRGs/EGF-like ligands:p-ERBB4cyt2, p-6Y-ERBB2 (Egfr)
  NRGs/EGF-like ligands:p-ERBB4cyt2 = complex of p-Y1172,Y1226-ERBB4 JM-A CYT-2 isoform (Egfr), vn(20-241)
  p-Y1172,Y1226-ERBB4 JM-A CYT-2 isoform (Egfr): with O4'-phospho-L-tyrosine at 1172, O4'-phospho-L-tyrosine at 1226
  NRGs/EGFLs:p-ERBB4cyt2:p-7Y-ERBB2 = complex of p-7Y-ERBB2 (Egfr), NRGs/EGF-like ligands:p-ERBB4cyt2
  NRGs/EGFLs:p-ERBB4:p-ERBB2:GRB2:SOS1 = complex of GRB2-1:SOS1, Phosphorylated ERBB2:ERBB4 heterodimers
Evidence (PubMed): 8622888
Follows, from another pathway: Trans-autophosphorylation of p-Y877-ERBB2 heterodimers; Trans-autophosphorylation of ERBB2 heterodimers
Leads to: step 2
Leads on, in another pathway, to: RAS GEFs promote RAS nucleotide exchange

(2) RAS guanyl nucleotide exchange mediated by SOS1 bound to GRB2 in complex with phosphorylated ERBB4:ERBB2 heterodimers
Equation: p21 RAS:GDP [plasma membrane] + GTP [cytosol] → p21 RAS:GTP [plasma membrane] + GDP [cytosol]
Enzyme or catalyst: NRGs/EGFLs:p-ERBB4:p-ERBB2:GRB2:SOS1 [plasma membrane], guanyl-nucleotide exchange factor activity
Where:
  p21 RAS:GDP = complex of mature p21 RAS, GDP
  mature p21 RAS = any of S-Farn-Me-PalmS KRAS4A (Ras85D), S-Farn-Me PalmS NRAS (Ras85D), S-Farn-Me-2xPalmS HRAS (Ras85D), S-Farn-Me KRAS4B (Ras85D)
  S-Farn-Me-PalmS KRAS4A (Ras85D): with S-farnesyl-L-cysteine methyl ester at 186, S-palmitoyl-L-cysteine at 180
  S-Farn-Me PalmS NRAS (Ras85D): with S-farnesyl-L-cysteine methyl ester at 186, S-palmitoyl-L-cysteine at 181
  S-Farn-Me-2xPalmS HRAS (Ras85D): with S-farnesyl-L-cysteine methyl ester at 186, S-palmitoyl-L-cysteine at 181, S-palmitoyl-L-cysteine at 184
  S-Farn-Me KRAS4B (Ras85D): with S-farnesyl-L-cysteine methyl ester at 185
  p21 RAS:GTP = complex of mature p21 RAS, GTP
Evidence (PubMed): 8622888

Participating genes (5): Egfr, Ras85D, Sos, drk, vn

Pathway: GRB2 events in ERBB2 signaling
Reactome R-DME-1963640

Part of: Signaling by ERBB2